Organism: Paragemmobacter aquarius. Proteins placed by automatic annotation (unreviewed entries).

Member: L-erythrulose-1-phosphate isomerase (EC 5.3.1.33). Genes: tpiA (HYN69_09540, A0A2S0ULS7)
  L-erythrulose 1-phosphate = D-erythrulose 4-phosphate [RHEA:49588]

Pathway: erythritol degradation (carbohydrate metabolism) in Paragemmobacter aquarius.
